# Kcnk3
Organism: Mus musculus (translated from human by orthology)
Identifier: O35111
Protein name: Potassium channel subfamily K member 3

Regulation collected from pathway and interaction resources:
Prkce (Protein kinase C epsilon type) inhibits Kcnk3 [PhosphoSite, SIGNOR, iPTMnet; PMID 18516069, 23229553, 25437921]
Rock1 (Rho-associated protein kinase 1) activates (majority of sources) or inhibits Kcnk3 [PhosphoSite, SIGNOR, iPTMnet; PMID 21357689, 21838752]
Prkaca (cAMP-dependent protein kinase catalytic subunit alpha) activates Kcnk3 [PhosphoSite, SIGNOR, iPTMnet; PMID 21357689]
Rps6ka3 (Ribosomal protein S6 kinase alpha-3) activates Kcnk3 [PhosphoSite, SIGNOR, iPTMnet; PMID 21357689]
Signalling regulators without a cited paper, each inhibits Kcnk3: Edn1 [Wang]
Ar (Androgen receptor) regulates transcription of Kcnk3 [HTRIdb; PMID 20610535]
Phosphorylation at Ser351 by Rock1 [PhosphoSite, SIGNOR; PMID 21838752]
Phosphorylation at Ser395 by Rock1 [PhosphoSite, SIGNOR; PMID 21838752]; Prkaca [PhosphoSite, SIGNOR; PMID 21357689]; Rps6ka3 [PhosphoSite, SIGNOR; PMID 21357689]
Binding partners, no direction known: Copb1 [HPRD, SPIKE; PMID 12437930, 16713569]; S100a10 [HPRD, Lit-BM-17; PMID 12198146]; Ywhab [DOMINO, HINT, HPRD, IntAct, Lit-BM-17, SPIKE; PMID 12437930, 12433946, 16155591, 23772394]; Ywhaz [HINT, HPRD; PMID 12433946, 16420525]